Gluconeogenesis in Mycoplasmopsis meleagridis ATCC 25294

Class: Carbohydrate biosynthesis. Proteins placed by automatic annotation (unreviewed entries).

Member: triose-phosphate isomerase (EC 5.3.1.1). Genes: tpiA (MMELEA_03020, A0A0F5H110)
  D-glyceraldehyde 3-phosphate = dihydroxyacetone phosphate [RHEA:18585]
